A KEGG organism pathway
Organism: Cannabis sativa (hemp) (Eukaryotes > Plants > Eudicots > Hemp family)
Derived from the reference map by orthology, which does not show that the pathway is active here.

[Genes]
  115694850: ATP-dependent DNA helicase 2 subunit KU70 [K10884]
  115703637: ATP-dependent DNA helicase 2 subunit KU80 isoform X1 [K10885]
  115725017: DNA ligase 4 [K10777; EC 6.5.1.1]
  115721724: DNA repair protein XRCC4 [K10886]
  115722352: DNA repair protein RAD50 [K10866; EC 3.6.-.-]
  115725709: double-strand break repair protein MRE11 isoform X1 [K10865]
  115720590: flap endonuclease 1 isoform X2 [K04799; EC 3.1.-.-]

This pathway is Non-homologous end-joining - Cannabis sativa (hemp).
KEGG pathway csav03450
Class: Genetic Information Processing > Replication and repair
